Organism: Homo sapiens

Components:
MMP3 (Stromelysin-1, UniProt P08254)
MMP10 (Stromelysin-2, UniProt P09238)
MMEL1 (Membrane metallo-endopeptidase-like 1, UniProt Q495T6)
TIGD7 (Tigger transposable element-derived protein 7, UniProt Q6NT04)

hu.MAP: huMAP3_09872.1
Evidence: machine learning method evidence used in automatic assertion (ECO:0008004)

Complex: Predicted complex MMEL1-MMP10-MMP3-TIGD7
Complex Portal accession: CPX-17467